Pyruvate fermentation in Brenneria roseae subsp. americana

Class: Fermentation. Proteins placed by automatic annotation (unreviewed entries).

Sub-pathway: formate from pyruvate
Step 1 of 1: formate C-acetyltransferase (EC 2.3.1.54). Genes: pflB (B4923_16880, A0A2U1TM00)
  formate + acetyl-CoA = pyruvate + CoA [RHEA:11844]
